A KEGG organism pathway
Organism: Hydrogenovibrio marinus (Prokaryotes > Bacteria > other Gammaproteobacteria > Hydrogenovibrio)
Genes are placed on KEGG's reference pathway by orthology. The organism may not use every step.

## Reaction sequence 1
1) Oxaloacetate + Acetyl-CoA <=> Citrate. Citrate + CoA <=> Acetyl-CoA + H2O + Oxaloacetate (R00351, EC 2.3.3.1, 2.3.3.5). Catalysed by citrate synthase: HVMH_0379.
2) Citrate <=> Isocitrate. Citrate <=> cis-Aconitate + H2O (R01325, EC 4.2.1.3). Catalysed by aconitate hydratase 2 / 2-methylisocitrate dehydratase: acnB (HVMH_1149). Then: Isocitrate <=> cis-Aconitate + H2O (R01900, EC 4.2.1.3). Catalysed by aconitate hydratase 2 / 2-methylisocitrate dehydratase: acnB. Alternatively: Citrate <=> Isocitrate (R01324, EC 4.2.1.3). Catalysed by aconitate hydratase 2 / 2-methylisocitrate dehydratase: acnB.
3) Isocitrate => 2-Oxoglutarate. Isocitrate + NADP+ <=> Oxalosuccinate + NADPH + H+ (R01899, EC 1.1.1.42). Catalysed by isocitrate dehydrogenase: HVMH_1117. Then: Oxalosuccinate <=> 2-Oxoglutarate + CO2 (R00268, EC 1.1.1.42). Catalysed by isocitrate dehydrogenase: HVMH_1117. Alternatively: Isocitrate + NADP+ <=> 2-Oxoglutarate + CO2 + NADPH + H+ (R00267, EC 1.1.1.42). Catalysed by isocitrate dehydrogenase: HVMH_1117.

## Reaction sequence 2
1) Pyruvate + Thiamin diphosphate => 2-(alpha-Hydroxyethyl)thiamine diphosphate. Pyruvate + Thiamin diphosphate <=> 2-(alpha-Hydroxyethyl)thiamine diphosphate + CO2 (R00014, EC 1.2.4.1). Catalysed by pyruvate dehydrogenase E1 component: aceE (HVMH_1392).
2) 2-(alpha-Hydroxyethyl)thiamine diphosphate + Enzyme N6-(lipoyl)lysine <=> [Dihydrolipoyllysine-residue acetyltransferase] S-acetyldihydrolipoyllysine + Thiamin diphosphate (R03270, EC 1.2.4.1). Catalysed by pyruvate dehydrogenase E1 component: aceE.
3) [Dihydrolipoyllysine-residue acetyltransferase] S-acetyldihydrolipoyllysine <=> Acetyl-CoA + Enzyme N6-(dihydrolipoyl)lysine. Acetyl-CoA + Enzyme N6-(dihydrolipoyl)lysine <=> CoA + [Dihydrolipoyllysine-residue acetyltransferase] S-acetyldihydrolipoyllysine (R02569, EC 2.3.1.12). Catalysed by pyruvate dehydrogenase E2 component (dihydrolipoyllysine-residue acetyltransferase): HVMH_1391.
* Alternative to steps 1-3: Pyruvate => Acetyl-CoA. Pyruvate + CoA + NAD+ <=> Acetyl-CoA + CO2 + NADH + H+ (R00209, EC 1.2.1.104). Catalysed by pyruvate dehydrogenase E1 component: aceE; dihydrolipoyl dehydrogenase: lpdA (HVMH_1390), HVMH_1613; pyruvate dehydrogenase E2 component (dihydrolipoyllysine-residue acetyltransferase): HVMH_1391.
4) Enzyme N6-(dihydrolipoyl)lysine <=> Enzyme N6-(lipoyl)lysine. Enzyme N6-(dihydrolipoyl)lysine + NAD+ <=> Enzyme N6-(lipoyl)lysine + NADH + H+ (R07618, EC 1.8.1.4). Catalysed by dihydrolipoyl dehydrogenase: lpdA, HVMH_1613.

## Reaction sequence 3 (genes listed for only part of it)
1) Acetyl-CoA + Oxaloacetate <=> Citrate. Reaction R00351 (HVMH_0379), as in step 1 of reaction sequence 1.
2) Citrate <=> Isocitrate. Reaction R01325 (acnB), as in step 2 of reaction sequence 1. Then: Reaction R01900 (acnB), as in step 2 of reaction sequence 1. Alternatively: Reaction R01324 (acnB), as in step 2 of reaction sequence 1.
3) Isocitrate => 2-Oxoglutarate. Reaction R01899 (HVMH_1117), as in step 3 of reaction sequence 1. Then: Reaction R00268 (HVMH_1117), as in step 3 of reaction sequence 1. Alternatively: Reaction R00267 (HVMH_1117), as in step 3 of reaction sequence 1.
4) 2-Oxoglutarate + Enzyme N6-(lipoyl)lysine => [Dihydrolipoyllysine-residue succinyltransferase] S-succinyldihydrolipoyllysine. Reaction R00621 then R03316 or R01700. No gene is listed for this step.
5) [Dihydrolipoyllysine-residue succinyltransferase] S-succinyldihydrolipoyllysine <=> Succinyl-CoA + Enzyme N6-(dihydrolipoyl)lysine. Reaction R02570. No gene is listed for this step.
6) Enzyme N6-(dihydrolipoyl)lysine <=> Enzyme N6-(lipoyl)lysine. Reaction R07618 (lpdA, HVMH_1613), as in step 4 of reaction sequence 2.
7) Succinyl-CoA <=> Succinate. ATP + Succinate + CoA <=> ADP + Orthophosphate + Succinyl-CoA (R00405, EC 6.2.1.5). Catalysed by succinyl-CoA synthetase alpha subunit: sucD (HVMH_0971); succinyl-CoA synthetase beta subunit: sucC (HVMH_0970).
8) Succinate <=> Fumarate. Quinone + Succinate <=> Hydroquinone + Fumarate (R02164, EC 1.3.5.1). Catalysed by succinate dehydrogenase flavoprotein subunit: sdhA (HVMH_2202); succinate dehydrogenase iron-sulfur subunit: sdhB (HVMH_2201); succinate dehydrogenase cytochrome b subunit: sdhC (HVMH_2204); succinate dehydrogenase membrane anchor subunit: HVMH_2203.
9) Fumarate <=> (S)-Malate. (S)-Malate <=> Fumarate + H2O (R01082, EC 4.2.1.2). Catalysed by fumarate hydratase, class II: fumC-2 (HVMH_1440).
10) (S)-Malate => Oxaloacetate. (S)-Malate + Quinone <=> Oxaloacetate + Hydroquinone (R00361, EC 1.1.5.4). Catalysed by malate dehydrogenase (quinone): mqo (HVMH_1998).

## Compounds on the reference map, across all species
Pyruvate; Acetyl-CoA; 2-Oxoglutarate; Oxaloacetate; Succinate; Thiamin diphosphate; Phosphoenolpyruvate; Succinyl-CoA; Fumarate; (S)-Malate; Citrate; Isocitrate; cis-Aconitate; 2-(alpha-Hydroxyethyl)thiamine diphosphate; Oxalosuccinate; 3-Carboxy-1-hydroxypropyl-ThPP; Enzyme N6-(lipoyl)lysine; Enzyme N6-(dihydrolipoyl)lysine; [Dihydrolipoyllysine-residue succinyltransferase] S-succinyldihydrolipoyllysine; [Dihydrolipoyllysine-residue acetyltransferase] S-acetyldihydrolipoyllysine

The pathway described above: Citrate cycle (TCA cycle) - Hydrogenovibrio marinus
KEGG pathway hmar00020
Class: Metabolism > Carbohydrate metabolism

The citrate cycle (TCA cycle, Krebs cycle) is an important aerobic pathway for the final steps of the oxidation of carbohydrates and fatty acids. The cycle starts with acetyl-CoA, the activated form of acetate, derived from glycolysis and pyruvate oxidation for carbohydrates and from beta oxidation of fatty acids. The two-carbon acetyl group in acetyl-CoA is transferred to the four-carbon compound of oxaloacetate to form the six-carbon compound of citrate. In a series of reactions two carbons in citrate are oxidized to CO2 and the reaction pathway supplies NADH for use in the oxidative phosphorylation and other metabolic processes. The pathway also supplies important precursor metabolites including 2-oxoglutarate. At the end of the cycle the remaining four-carbon part is transformed back to oxaloacetate. According to the genome sequence data, many organisms seem to lack genes for the full cycle, but contain genes for specific segments.

## Modules complete in this genome
* Citrate cycle, first carbon oxidation, oxaloacetate => 2-oxoglutarate (M00010)
* Pyruvate oxidation, pyruvate => acetyl-CoA (M00307)

## Related pathways
* Glycolysis / Gluconeogenesis; Fatty acid biosynthesis; Oxidative phosphorylation; Arginine biosynthesis; Alanine, aspartate and glutamate metabolism; Valine, leucine and isoleucine degradation; Tyrosine metabolism; D-Amino acid metabolism; Glyoxylate and dicarboxylate metabolism
